Target: Slc22a12
Organism: Mus musculus (translated from human by orthology)
Identifier: A0A0R4J1I9

Regulation collected from pathway and interaction resources:
- Binding partners, no direction known: Pdzk1 [HPRD, Lit-BM-17; PMID 14531806]